Organism: Saliniradius amylolyticus. Proteins placed by automatic annotation (unreviewed entries).

Other members. Genes: lspA (HMF8227_02219, A0A2S2E569)

Pathway: lipoprotein biosynthesis (signal peptide cleavage) (protein modification) in Saliniradius amylolyticus.
